Citric Acid Cycle in Rhizobacter gummiphilus NS21
Subsystem of EMBL GEMs Rhizobacter gummiphilus NS21, a genome-scale metabolic model of Rhizobacter gummiphilus NS21. It holds 11 reactions and 19 genes.
The model file names no subsystems; reactions are grouped by the subsystem or pathway that their identifiers have in BiGG, VMH, KEGG or MetaCyc, so a group may be only a fragment of its pathway.

1. Oxoglutarate dehydrogenase (dihydrolipoamide S-succinyltransferase) (AKGDb), EC 2.3.1.61
   Coenzyme A + S Succinyldihydrolipoamide → Succinyl-CoA + Dihydrolipoamide  (cytosol)
   Genes: WP_085750984.1

2. Succinyl-CoA synthetase (ADP-forming) (SUCOAS), EC 6.2.1.5
   ATP + Coenzyme A + Succinate ⇌ ADP + Phosphate + Succinyl-CoA  (cytosol)
   Genes: WP_085748865.1 and WP_085748866.1

3. Fumarase (FUM), EC 4.2.1.2
   Fumarate + H2O ⇌ L-Malate  (cytosol)
   Genes: WP_085750889.1 or WP_085753451.1

4. Malate dehydrogenase (MDH), EC 1.1.1.37
   L-Malate + Nicotinamide adenine dinucleotide ⇌ H+ + Nicotinamide adenine dinucleotide - reduced + Oxaloacetate  (cytosol)
   Genes: WP_085750762.1 or WP_085751335.1

5. Citrate synthase (CS), EC 2.3.3.3
   Acetyl-CoA + H2O + Oxaloacetate → Citrate + Coenzyme A + H+  (cytosol)
   Genes: WP_085749269.1 or WP_085750769.1

6. Aconitase (ACONT), EC 4.2.1.3
   Citrate ⇌ Isocitrate  (cytosol)
   Genes: WP_085750743.1 or WP_085750757.1

7. Aconitase (half-reaction B, Isocitrate hydro-lyase) (ACONTb), EC 4.2.1.3
   Cis-Aconitate + H2O ⇌ Isocitrate  (cytosol)
   Genes: WP_085750743.1 or WP_085750757.1

8. Isocitrate dehydrogenase (NADP) (ICDHyr), EC 1.1.1.42
   Isocitrate + Nicotinamide adenine dinucleotide phosphate ⇌ 2-Oxoglutarate + CO2 + Nicotinamide adenine dinucleotide phosphate - reduced  (cytosol)
   Genes: WP_085751223.1

9. 2-Oxogluterate dehydrogenase (AKGDH), EC 2.3.1.61
   2-Oxoglutarate + Coenzyme A + Nicotinamide adenine dinucleotide → CO2 + Nicotinamide adenine dinucleotide - reduced + Succinyl-CoA  (cytosol)
   Genes: (WP_085750554.1 and WP_085750983.1 and WP_085750984.1) or (WP_085750983.1 and WP_085750984.1 and WP_085750985.1)

10. Aconitase (half-reaction A, Citrate hydro-lyase) (ACONTa), EC 4.2.1.3
   Citrate ⇌ Cis-Aconitate + H2O  (cytosol)
   Genes: WP_085750743.1 or WP_085750757.1

11. Succinate dehydrogenase (SUCD1), EC 1.3.5.1
   Flavin adenine dinucleotide reduced + Fumarate → Flavin adenine dinucleotide oxidized + Succinate  (cytosol)
   Genes: WP_085750764.1 and WP_085750765.1 and WP_085750766.1 and WP_085750767.1

Genes: WP_085750743.1, WP_085750757.1, WP_085750984.1, WP_085750554.1, WP_085750983.1, WP_085750985.1, WP_085749269.1, WP_085750769.1, WP_085750889.1, WP_085753451.1, WP_085751223.1, WP_085750762.1, WP_085751335.1, WP_085750764.1, WP_085750765.1, WP_085750766.1, WP_085750767.1, WP_085748865.1, WP_085748866.1